Set: KEGG_MANNOSYL-GLYCOPROTEIN_ENDO-BETA-N-ACETYLGLUCOSAMINIDASE
Species: Populus trichocarpa
Database: PlantGSEA
Description: mannosyl-glycoprotein endo-beta-N-acetylglucosaminidase

Genes (2):
Potri.010G184200, Potri.010G184300
